MapMan bin: Cytoskeleton organisation > microfilament network > actin organisation > regulator protein (WALLIN)
Species: Salvia bowleyana
Database: MapMan bin assignment (PLAZA 5.0)
Identifier: 20.2.3.3
Parent bin: Cytoskeleton organisation > microfilament network > actin organisation

Genes assigned to this bin (1):
- SalBow3G1194
